# Cell cycle organisation > mitosis and meiosis > metaphase to anaphase transition > Anaphase-Promoting Complex/Cyclosome (APC/C)-dependent ubiquitination > APC/C E3 ubiquitin protein ligase complex > arc lamp subcomplex > component APC6

Organism: Asparagus officinalis
Source: MapMan bin assignment (PLAZA 5.0)

Genes assigned to this bin (1):
- evm.TU.AsparagusV1_07.3613.V1.1

Identifier: 13.3.3.1.1.2.2
Parent bin: Cell cycle organisation > mitosis and meiosis > metaphase to anaphase transition > Anaphase-Promoting Complex/Cyclosome (APC/C)-dependent ubiquitination > APC/C E3 ubiquitin protein ligase complex > arc lamp subcomplex
